p53 signaling pathway - Orcinus orca (killer whale)
KEGG pathway oor04115
Organism: Orcinus orca (killer whale) (Eukaryotes > Animals > Mammals > Artiodactyla)
Genes are placed on KEGG's reference pathway by orthology. The organism may not use every step.
Class: Cellular Processes > Cell growth and death

p53 activation is induced by a number of stress signals, including DNA damage, oxidative stress and activated oncogenes. The p53 protein is employed as a transcriptional activator of p53-regulated genes. This results in three major outputs; cell cycle arrest, cellular senescence or apoptosis. Other p53-regulated gene functions communicate with adjacent cells, repair the damaged DNA or set up positive and negative feedback loops that enhance or attenuate the functions of the p53 protein and integrate these stress responses with other signal transduction pathways.

Interactions and regulation (reference wiring, genes placed by orthology)
  ATM activates CHEK2 and TP53 by phosphorylation.
  CHEK2 activates TP53 by phosphorylation.
  TP53 activates MDM2.
  TP53 induces expression of CDKN1A, SFN, RPRM, GADD45A/GADD45G/GADD45B, GTSE1, FAS, PIDD1, 101271509 [TNFRSF10A_B], BAX, PMAIP1, TP53I3/EI24/101281755 [EI24], SHISA5, PERP, ZMAT3, SIAH1, IGFBP3, SERPINE1, ADGRB1, CD82, THBS1, SERPINB5, DDB2, RRM2B/RRM2/105748332 [RRM2], SESN3/SESN1/SESN2, PTEN, TSC2, STEAP3, MDM2, COP1, RCHY1/101280307 [RCHY1], CCNG1/CCNG2/125965380 [CCNG1], PPM1D, TP73, SIVA1, AIFM2 and ZNF385A.
  SFN inhibits the complex of CDK1 + CCNB1/CCNB2.
  CDKN1A inhibits the complex of CDK4/CDK6 + CCND1/CCND2/CCND3 and the complex of CDK2 + CCNE2/CCNE1.
  GADD45A/GADD45G/GADD45B inhibits the complex of CDK1 + CCNB1/CCNB2.
  101271509 [TNFRSF10A_B] acts indirectly on CASP8.
  CASP8 activates CASP3.
  SIVA1 inhibits BCL2L1 and BCL2.
  BCL2 inhibits BAX.
  BCL2L1 inhibits BAX.
  SIAH1 acts indirectly on 105747906 [CYC] group (105747906 [CYC], 101283052 [CYC], 101275631 [CYC], 105747703 [CYC], 101272869 [CYC], 117203203 [CYC]).
  105747906 [CYC] group activates CASP9.
  CASP9 activates CASP3.
  IGFBP3 inhibits IGF1.
  ATR activates CHEK1 and TP53 by phosphorylation.
  CHEK1 activates TP53 by phosphorylation.
  101276268 [CDKN2A] inhibits MDM2.
  BBC3 induces expression of TP53.
  BID acts indirectly on 105747906 [CYC] group.
  APAF1 activates CASP9.
  MDM4 activates MDM2.
  MDM4 inhibits TP53.
  PPP1R13L inhibits TP53.

Genes
  ATM (101271555): serine-protein kinase ATM isoform X1 [K04728; EC 2.7.11.1]
  CHEK2 (101289528): serine/threonine-protein kinase Chk2 isoform X2 [K06641; EC 2.7.11.1]
  ATR (101282923): serine/threonine-protein kinase ATR isoform X2 [K06640; EC 2.7.11.1]
  CHEK1 (101270160): serine/threonine-protein kinase Chk1 isoform X1 [K02216; EC 2.7.11.1]
  GORAB (101289636): RAB6-interacting golgin isoform X1 [K19748]
  101276268: cyclin-dependent kinase inhibitor 2A isoform X1 [K06621]
  MDM2 (101286234): E3 ubiquitin-protein ligase Mdm2 isoform X1 [K06643; EC 2.3.2.27]
  MDM4 (101282024): protein Mdm4 isoform X1 [K10127]
  TP53 (101285670): cellular tumor antigen p53 isoform X2 [K04451]
  PPP1R13L (101287466): relA-associated inhibitor [K27356]
  CDKN1A (101288384): cyclin-dependent kinase inhibitor 1 [K06625]
  CCND1 (101273294): G1/S-specific cyclin-D1 isoform X2 [K04503]
  CCND2 (101274693): G1/S-specific cyclin-D2 [K10151]
  CCND3 (101274576): G1/S-specific cyclin-D3 isoform X1 [K10152]
  CDK4 (101283760): cyclin-dependent kinase 4 isoform X1 [K02089; EC 2.7.11.22]
  CDK6 (101271733): cyclin-dependent kinase 6 [K02091; EC 2.7.11.22]
  CCNE2 (101285614): G1/S-specific cyclin-E2 isoform X1 [K06626]
  CCNE1 (101272657): G1/S-specific cyclin-E1 [K06626]
  CDK2 (101289729): cyclin-dependent kinase 2 isoform X2 [K02206; EC 2.7.11.22]
  SFN (101274324): 14-3-3 protein sigma [K06644]
  RPRM (101289828): protein reprimo [K10128]
  CCNB1 (101286536): G2/mitotic-specific cyclin-B1 [K05868]
  CCNB2 (101277999): G2/mitotic-specific cyclin-B2 isoform X1 [K21770]
  CDK1 (101271295): cyclin-dependent kinase 1 isoform X2 [K02087; EC 2.7.11.22, 2.7.11.23]
  GADD45A (101281934): growth arrest and DNA damage-inducible protein GADD45 alpha [K04402]
  GADD45G (101281489): growth arrest and DNA damage-inducible protein GADD45 gamma [K04402]
  GADD45B (101285919): growth arrest and DNA damage-inducible protein GADD45 beta isoform X1 [K04402]
  GTSE1 (101278926): G2 and S phase-expressed protein 1 isoform X1 [K10129]
  ZNF385A (101275605): zinc finger protein 385A isoform X1 [K26543]
  FAS (101284022): tumor necrosis factor receptor superfamily member 6 isoform X5 [K04390]
  PIDD1 (101284188): p53-induced death domain-containing protein 1 isoform X1 [K10130]
  101271509: tumor necrosis factor receptor superfamily member 10A isoform X9 [K04722]
  CASP8 (101281780): caspase-8 isoform X1 [K04398; EC 3.4.22.61]
  BID (101277745): BH3-interacting domain death agonist isoform X1 [K04726]
  BAX (101285349): apoptosis regulator BAX isoform X1 [K02159]
  PMAIP1 (101269536): phorbol-12-myristate-13-acetate-induced protein 1 [K10131]
  BBC3 (101275681): bcl-2-binding component 3 isoform X4 [K10132]
  SIVA1 (101273058): apoptosis regulatory protein Siva isoform X1 [K22744]
  BCL2L1 (101288063): bcl-2-like protein 1 isoform X1 [K04570]
  BCL2 (101276750): apoptosis regulator Bcl-2 [K02161]
  TP53I3 (101272745): LOW QUALITY PROTEIN: quinone oxidoreductase PIG3 [K10133; EC 1.6.5.5]
  EI24 (101290495): etoposide-induced protein 2.4 homolog isoform X1 [K10134]
  101281755: LOW QUALITY PROTEIN: etoposide-induced protein 2.4 homolog [K10134]
  SHISA5 (101281633): protein shisa-5 isoform X1 [K10135]
  PERP (101285135): p53 apoptosis effector related to PMP-22 [K10136]
  ZMAT3 (101278324): zinc finger matrin-type protein 3 isoform X1 [K10137]
  SIAH1 (101289867): E3 ubiquitin-protein ligase SIAH1 isoform X1 [K04506; EC 2.3.2.27]
  105747906: cytochrome c [K08738]
  101283052: cytochrome c [K08738]
  101275631: cytochrome c [K08738]
  105747703: cytochrome c [K08738]
  101272869: cytochrome c [K08738]
  117203203: cytochrome c [K08738]
  APAF1 (101280303): apoptotic protease-activating factor 1 isoform X4 [K02084]
  CASP9 (101271677): caspase-9 isoform X1 [K04399; EC 3.4.22.62]
  CASP3 (101289847): caspase-3 isoform X2 [K02187; EC 3.4.22.56]
  AIFM2 (101269994): ferroptosis suppressor protein 1 isoform X4 [K22745]
  IGFBP3 (101272404): insulin-like growth factor-binding protein 3 [K10138]
  IGF1 (101269950): insulin-like growth factor I isoform X2 [K05459]
  SERPINE1 (101273613): plasminogen activator inhibitor 1 [K03982]
  ADGRB1 (101274491): adhesion G protein-coupled receptor B1 isoform X1 [K04596]
  CD82 (101281704): CD82 antigen isoform X1 [K06509]
  THBS1 (101283920): thrombospondin-1 [K16857]
  SERPINB5 (101277821): serpin B5 [K10139]
  DDB2 (101270094): DNA damage-binding protein 2 [K10140]
  RRM2B (101273644): ribonucleoside-diphosphate reductase subunit M2 B isoform X1 [K10808; EC 1.17.4.1]
  RRM2 (101270798): ribonucleoside-diphosphate reductase subunit M2 isoform X4 [K10808; EC 1.17.4.1]
  105748332: LOW QUALITY PROTEIN: ribonucleoside-diphosphate reductase subunit M2-like [K10808; EC 1.17.4.1]
  SESN3 (101272574): sestrin-3 isoform X2 [K10141]
  SESN1 (101287521): sestrin-1 isoform X2 [K10141]
  SESN2 (101286950): sestrin-2 [K20394]
  PTEN (101289838): phosphatidylinositol 3,4,5-trisphosphate 3-phosphatase and dual-specificity protein phosphatase PTEN [K01110; EC 3.1.3.16, 3.1.3.48, 3.1.3.67]
  TSC2 (101276336): tuberin isoform X9 [K07207]
  STEAP3 (101287237): metalloreductase STEAP3 isoform X1 [K10142; EC 1.16.1.-]
  COP1 (101278717): E3 ubiquitin-protein ligase COP1 isoform X1 [K10143; EC 2.3.2.27]
  RCHY1 (101270901): LOW QUALITY PROTEIN: RING finger and CHY zinc finger domain-containing protein 1 [K10144; EC 2.3.2.27]
  101280307: LOW QUALITY PROTEIN: RING finger and CHY zinc finger domain-containing protein 1-like [K10144; EC 2.3.2.27]
  CCNG1 (101288558): cyclin-G1 [K10145]
  125965380: cyclin-G1-like isoform X1 [K10145]
  CCNG2 (101285375): cyclin-G2 isoform X1 [K10146]
  PPM1D (101280576): protein phosphatase 1D [K10147; EC 3.1.3.16]
  TP73 (101287226): tumor protein p73 isoform X2 [K10148]

Related pathways
  Cell cycle; Apoptosis; Cellular senescence
